Phosphotransferase system (PTS) - Paenibacillus lutimineralis
KEGG pathway plut02060
Organism: Paenibacillus lutimineralis (Prokaryotes > Bacteria > Bacilli > Paenibacillus)
Genes are placed on KEGG's reference pathway by orthology. The organism may not use every step.
Class: Environmental Information Processing > Membrane transport

Interactions and regulation (reference wiring, genes placed by orthology):
  ptsP activates EI981_07405 [ptsH] group (EI981_07405 [ptsH], EI981_07630 [ptsH], EI981_09175 [ptsH], EI981_12170 [ptsH], EI981_16430 [ptsH], EI981_22310 [ptsH]) by phosphorylation.
  EI981_07405 [ptsH] group activates EI981_17030 [crr], EI981_17025 [nagE], EI981_07355 [bglF], the complex of EI981_01755 [celB] + EI981_07420 [celA], EI981_12155 [cmtB]/EI981_12145 [mtlA], the complex of EI981_07625 [ulaA]/EI981_16450 [ulaA] + EI981_16460 [ulaC] + EI981_07620 [ulaB]/EI981_16455 [ulaB] and EI981_15995 [ptsG] by phosphorylation.
  EI981_17030 [crr] is linked to D-Glucose 6-phosphate (relation type not given).
  EI981_15995 [ptsG] is linked to D-Glucose 6-phosphate (relation type not given).
  EI981_17025 [nagE] is linked to N-Acetyl-D-glucosamine 6-phosphate (relation type not given).
  EI981_17030 [crr] is linked to Maltose 6'-phosphate/D-Glucose 6-phosphate (relation type not given).
  EI981_07355 [bglF] is linked to Arbutin 6-phosphate/Salicin 6-phosphate (relation type not given).
  EI981_17030 [crr] is linked to Arbutin 6-phosphate/Salicin 6-phosphate/6-Phospho-beta-D-glucosyl-(1,4)-D-glucose (relation type not given).
  EI981_17030 [crr] is linked to N-Acetylmuramic acid 6-phosphate (relation type not given).
  EI981_17030 [crr] is linked to alpha,alpha'-Trehalose 6-phosphate (relation type not given).
  EI981_12155 [cmtB]/EI981_12145 [mtlA] is linked to D-Mannitol 1-phosphate (relation type not given).
  The complex of EI981_07625 [ulaA]/EI981_16450 [ulaA] + EI981_16460 [ulaC] + EI981_07620 [ulaB]/EI981_16455 [ulaB] is linked to L-Ascorbate 6-phosphate (relation type not given).
  The complex of EI981_01755 [celB] + EI981_07420 [celA] is linked to N,N'-Diacetylchitobiose 6'-phosphate/6-Phospho-beta-D-glucosyl-(1,4)-D-glucose (relation type not given).
  EI981_07405 [ptsH] group activates EI981_03520 [fruA] by phosphorylation.
  D-Glucose is linked to EI981_17030 [crr] (relation type not given).
  pfkB is linked to beta-D-Fructose 1,6-bisphosphate (relation type not given).
  N-Acetyl-D-glucosamine is linked to EI981_17025 [nagE] (relation type not given).
  Maltose/D-Glucose is linked to EI981_17030 [crr] (relation type not given).
  D-Glucose/D-Glucoside is linked to EI981_15995 [ptsG] (relation type not given).
  Arbutin/Salicin is linked to EI981_07355 [bglF] (relation type not given).
  Arbutin/Salicin/Cellobiose is linked to EI981_17030 [crr] (relation type not given).
  alpha,alpha-Trehalose is linked to EI981_17030 [crr] (relation type not given).
  N-Acetylmuramate is linked to EI981_17030 [crr] (relation type not given).
  Mannitol is linked to EI981_12155 [cmtB]/EI981_12145 [mtlA] (relation type not given).
  Ascorbate is linked to the complex of EI981_07625 [ulaA]/EI981_16450 [ulaA] + EI981_16460 [ulaC] + EI981_07620 [ulaB]/EI981_16455 [ulaB] (relation type not given).
  Cellobiose/Chitobiose is linked to the complex of EI981_01755 [celB] + EI981_07420 [celA] (relation type not given).

Genes:
  ptsP (EI981_07400): phosphoenolpyruvate--protein phosphotransferase [K08483; EC 2.7.3.9]
  ptsP (EI981_07635): phosphoenolpyruvate--protein phosphotransferase [K08483; EC 2.7.3.9]
  ptsP (EI981_09100): phosphoenolpyruvate--protein phosphotransferase [K08483; EC 2.7.3.9]
  ptsP (EI981_12165): phosphoenolpyruvate--protein phosphotransferase [K08483; EC 2.7.3.9]
  ptsP (EI981_16425): phosphoenolpyruvate--protein phosphotransferase [K08483; EC 2.7.3.9]
  ptsP (EI981_22305): phosphoenolpyruvate--protein phosphotransferase [K08483; EC 2.7.3.9]
  EI981_07405: HPr family phosphocarrier protein [K02784]
  EI981_07630: HPr family phosphocarrier protein [K02784]
  EI981_09175: HPr family phosphocarrier protein [K02784]
  EI981_12170: HPr family phosphocarrier protein [K02784]
  EI981_16430: HPr family phosphocarrier protein [K02784]
  EI981_22310: HPr family phosphocarrier protein [K02784]
  EI981_15995: PTS glucose transporter subunit IICBA [K20118; EC 2.7.1.199]
  EI981_17030: PTS glucose transporter subunit IIA [K02777; EC 2.7.1.-]
  EI981_17025: PTS sugar transporter [K02804; EC 2.7.1.193]
  EI981_07355: PTS beta-glucoside transporter subunit IIABC [K02757; EC 2.7.1.-]
  EI981_12155: PTS mannitol transporter subunit IIA [K02798; EC 2.7.1.197]
  EI981_12145: PTS mannitol transporter subunit IICBA [K02800; EC 2.7.1.197]
  EI981_07420: PTS sugar transporter subunit IIB [K02760; EC 2.7.1.196, 2.7.1.205]
  EI981_01755: PTS sugar transporter subunit IIC [K02761]
  EI981_16460: PTS sugar transporter subunit IIA [K02821; EC 2.7.1.194]
  EI981_07620: PTS sugar transporter subunit IIB [K02822; EC 2.7.1.194]
  EI981_16455: PTS sugar transporter subunit IIB [K02822; EC 2.7.1.194]
  EI981_07625: PTS ascorbate transporter subunit IIC [K03475]
  EI981_16450: PTS ascorbate transporter subunit IIC [K03475]
  EI981_03520: PTS fructose transporter subunit IIC [K02770; EC 2.7.1.202]
  pfkB (EI981_03515): 1-phosphofructokinase [K00882; EC 2.7.1.56]
